thiamine diphosphate biosynthesis I (E. coli) in Hypericibacter adhaerens
Subsystem of Hypericibacter-adhaerens (paromita98/RECONSTRUCTION-OF-GENOME-SCALE-METABOLIC-MODEL), a genome-scale metabolic model of Hypericibacter adhaerens. It holds 3 reactions.

- 4-Methyl-5--2-phosphoethyl-thiazole + 4-Amino-2-methyl-5-diphosphomethylpyrimidine → PPi + Thiamine phosphate in the cytosol. 2-methyl-4-amino-5-hydroxymethylpyrimidine-diphosphate:4-methyl-5-(2-phosphoethyl)-thiazole 2-methyl-4-aminopyridine-5-methenyltransferase (EC 2.5.1.3), no gene assigned.
- H+ + ATP + Thiamine phosphate → TPP + ADP in the cytosol. ATP:thiamin-phosphate phosphotransferase (EC 2.7.4.16), no gene assigned.
- H+ + 4-Amino-2-methyl-5-diphosphomethylpyrimidine + 2-(2-Carboxy-4-methylthiazol-5-yl)ethyl phosphate → PPi + CO2 + Thiamine phosphate in the cytosol. thiamine-phosphate diphosphorylase (EC 2.5.1.3), no gene assigned.